One subsystem of EMBL GEMs Prevotella paludivivens DSM 17968 JCM 13650, a genome-scale metabolic model of Prevotella paludivivens DSM 17968 JCM 13650: 63 reactions and 2 genes.
The model file names no subsystems; reactions are grouped by the subsystem or pathway that their identifiers have in BiGG, VMH, KEGG or MetaCyc, so a group may be only a fragment of its pathway.

reaction | equation | compartment | EC | gene rule | PMID
23cAMP transport via diffusion (extracellular to periplasm) | 2',3'-Cyclic AMP [extracellular space] ⇌ 2',3'-Cyclic AMP [periplasm] | several | - | - | -
23cCMP transport via diffusion (extracellular to periplasm) | 2',3'-Cyclic CMP [extracellular space] ⇌ 2',3'-Cyclic CMP [periplasm] | several | - | - | -
23cGMP transport via diffusion (extracellular to periplasm) | 2',3'-Cyclic GMP [extracellular space] ⇌ 2',3'-Cyclic GMP [periplasm] | several | - | - | -
LalaDgluMdap (tripeptide) transport via diffusion (extracellular to periplasm) | L-alanine-D-glutamate-meso-2,6-diaminoheptanedioate [extracellular space] ⇌ L-alanine-D-glutamate-meso-2,6-diaminoheptanedioate [periplasm] | several | - | - | -
N-acetylmuramate transport via diffusion (extracellular to periplasm) | N-Acetylmuramate [extracellular space] → N-Acetylmuramate [periplasm] | several | - | - | -
Acetate transport via diffusion (extracellular to periplasm) | Acetate [extracellular space] ⇌ Acetate [periplasm] | several | - | WP_018464731.1 | -
D-alanyl-D-alanine (DalaDala) transport via diffusion (extracellular to periplasm) | D-Alanyl-D-alanine [extracellular space] ⇌ D-Alanyl-D-alanine [periplasm] | several | - | - | -
GlcNAc-anhMurNAc transport via diffusion (extracellular to periplasm) | N-Acetyl-D-glucosamine(anhydrous)N-Acetylmuramic acid [extracellular space] ⇌ N-Acetyl-D-glucosamine(anhydrous)N-Acetylmuramic acid [periplasm] | several | - | - | -
L-arginine transport via diffusion (extracellular to periplasm) | L-Arginine [extracellular space] ⇌ L-Arginine [periplasm] | several | - | - | -
Arsenite transport via diffusion (extracellular to periplasm) | Arsenite [extracellular space] ⇌ Arsenite [periplasm] | several | - | - | -
Butyrate transport via diffusion (extracellular to periplasm) | Butyrate (n-C4:0) [extracellular space] ⇌ Butyrate (n-C4:0) [periplasm] | several | - | WP_018464731.1 | -
Calcium (Ca+2) transport via diffusion (extracellular to periplasm) | Calcium [extracellular space] ⇌ Calcium [periplasm] | several | 3.6.3.8 | WP_018464731.1 | -
Cadmium (Cd+2) transport via diffusion (extracellular to periplasm) | Cadmium [extracellular space] ⇌ Cadmium [periplasm] | several | - | WP_018464731.1 | -
Chloride (Cl-1) transport via diffusion (extracellular to periplasm) | Chloride [extracellular space] ⇌ Chloride [periplasm] | several | - | WP_018464731.1 | -
CO2 transport via diffusion (extracellular to periplasm) | CO2 [extracellular space] ⇌ CO2 [periplasm] | several | - | WP_018464731.1 | -
Cobalt (Co+2) transport via diffusion (extracellular to periplasm) | Co2+ [extracellular space] ⇌ Co2+ [periplasm] | several | - | WP_018464731.1 | -
Copper (Cu+2) transport via diffusion (extracellular to periplasm) | Cu2+ [extracellular space] ⇌ Cu2+ [periplasm] | several | - | WP_018464731.1 | -
L-cysteine transport via diffusion (extracellular to periplasm) | L-Cysteine [extracellular space] ⇌ L-Cysteine [periplasm] | several | - | - | -
Deoxyguanosine transport via diffusion (extracellular to periplasm) | Deoxyguanosine [extracellular space] ⇌ Deoxyguanosine [periplasm] | several | - | - | -
Deoxyinosine transport via diffusion (extracellular to periplasm) | Deoxyinosine [extracellular space] ⇌ Deoxyinosine [periplasm] | several | - | - | -
Ethanol transport via diffusion (extracellular to periplasm) | Ethanol [extracellular space] ⇌ Ethanol [periplasm] | several | - | WP_018464731.1 | -
Iron (II) transport via diffusion (extracellular to periplasm) | Fe2+ [extracellular space] ⇌ Fe2+ [periplasm] | several | - | WP_018464731.1 | -
Iron (III) transport via diffusion (extracellular to periplasm) | Fe3+ [extracellular space] ⇌ Fe3+ [periplasm] | several | - | WP_018464731.1 | -
Formate transport via diffusion (extracellular to periplasm) | Formate [extracellular space] ⇌ Formate [periplasm] | several | - | WP_018464731.1 | -
L-fucose transport via diffusion (extracellular to periplasm) | L-Fucose [extracellular space] ⇌ L-Fucose [periplasm] | several | - | - | -
Fumarate transport via diffusion (extracellular to periplasm) | Fumarate [extracellular space] ⇌ Fumarate [periplasm] | several | - | - | -
Glycero-3-phosphoethanolamine transport via diffusion (extracellular to periplasm) | Sn-Glycero-3-phosphoethanolamine [extracellular space] ⇌ Sn-Glycero-3-phosphoethanolamine [periplasm] | several | - | - | -
Beta D-galactose transport via diffusion (extracellular to periplasm) | Beta D-Galactose [extracellular space] ⇌ Beta D-Galactose [periplasm] | several | - | - | -
D-galactose transport via diffusion (extracellular to periplasm) | D-Galactose [extracellular space] ⇌ D-Galactose [periplasm] | several | - | - | -
D-galacturonate transport via diffusion (extracellular to periplasm) | D-Galacturonate [extracellular space] ⇌ D-Galacturonate [periplasm] | several | - | WP_018464731.1 | -
Glucose transport via diffusion (extracellular to periplasm) | D-Glucose [extracellular space] ⇌ D-Glucose [periplasm] | several | - | - | -
D-glucuronat transport via diffusion (extracellular to periplasm) | D-Glucuronate [extracellular space] ⇌ D-Glucuronate [periplasm] | several | - | WP_018464731.1 | -
L-glutamine transport via diffusion (extracellular to periplasm) | L-Glutamine [extracellular space] ⇌ L-Glutamine [periplasm] | several | - | - | -
L-glutamate transport via diffusion (extracellular to periplasm) | L-Glutamate [extracellular space] ⇌ L-Glutamate [periplasm] | several | - | - | -
Glycerol transport via diffusion (extracellular to periplasm) | Glycerol [extracellular space] ⇌ Glycerol [periplasm] | several | - | WP_018464731.1 | -
H2O transport via diffusion (extracellular to periplasm) | H2O [extracellular space] ⇌ H2O [periplasm] | several | - | WP_018462450.1 or WP_018464731.1 (can also be spontaneous) | -
Hydrogen transport via diffusion (extracellular to periplasm) | H2 [extracellular space] ⇌ H2 [periplasm] | several | - | WP_018464731.1 | -
Proton transport via diffusion (extracellular to periplasm) | H+ [extracellular space] ⇌ H+ [periplasm] | several | - | WP_018464731.1 | -
Hypoxanthine transport via diffusion (extracellular to periplasm) | Hypoxanthine [extracellular space] ⇌ Hypoxanthine [periplasm] | several | - | WP_018464731.1 | -
L-isoleucine transport via diffusion (extracellular to periplasm) | L-Isoleucine [extracellular space] ⇌ L-Isoleucine [periplasm] | several | - | WP_018464731.1 | -
Potassium transport via diffusion (extracellular to periplasm) | Potassium [extracellular space] ⇌ Potassium [periplasm] | several | - | WP_018464731.1 | -
L-alanyl-L-glutamate transport via diffusion (extracellular to periplasm) | L-alanine-L-glutamate [extracellular space] ⇌ L-alanine-L-glutamate [periplasm] | several | - | - | -
Lactose transport via diffusion (extracellular to periplasm) | Lactose [extracellular space] ⇌ Lactose [periplasm] | several | - | - | -
L-leucine transport via diffusion (extracellular to periplasm) | L-Leucine [extracellular space] ⇌ L-Leucine [periplasm] | several | - | WP_018464731.1 | -
L-Lyxose transport via diffusion (extracellular to periplasm) | L-Lyxose [extracellular space] ⇌ L-Lyxose [periplasm] | several | - | - | -
Malate transport via diffusion (extracellular to periplasm) | L-Malate [extracellular space] ⇌ L-Malate [periplasm] | several | - | - | -
Methanol transport via diffusion (extracellular to periplasm) | Methanol [extracellular space] ⇌ Methanol [periplasm] | several | - | WP_018464731.1 | -
Magnesium (Mg+2) transport via diffusion (extracellular to periplasm) | Magnesium [extracellular space] ⇌ Magnesium [periplasm] | several | - | WP_018464731.1 | -
Manganese (Mn+2) transport via diffusion (extracellular to periplasm) | Mn2+ [extracellular space] ⇌ Mn2+ [periplasm] | several | - | WP_018464731.1 | -
Sodium transport via diffusion (extracellular to periplasm) | Sodium [extracellular space] ⇌ Sodium [periplasm] | several | - | WP_018464731.1 | -
Ammonia transport via diffusion (extracellular to periplasm) | Ammonium [extracellular space] ⇌ Ammonium [periplasm] | several | - | WP_018464731.1 (can also be spontaneous) | -
Nickel transport via diffusion (extracellular to periplasm) | Nickel [extracellular space] ⇌ Nickel [periplasm] | several | - | WP_018464731.1 | -
Nitrite transport via diffusion (extracellular to periplasm) | Nitrite [extracellular space] ⇌ Nitrite [periplasm] | several | - | WP_018464731.1 | -
Nitrate transport via diffusion (extracellular to periplasm) | Nitrate [extracellular space] ⇌ Nitrate [periplasm] | several | - | WP_018464731.1 | -
Phosphate transport via diffusion (extracellular to periplasm) | Phosphate [extracellular space] ⇌ Phosphate [periplasm] | several | - | WP_018464731.1 | -
Propionate transport via diffusion | Propionate (n-C3:0) [extracellular space] ⇌ Propionate (n-C3:0) [periplasm] | several | - | WP_018464731.1 | -
L-Prolinylglycine transport via diffusion (extracellular to periplasm) | L-Prolinylglycine [extracellular space] ⇌ L-Prolinylglycine [periplasm] | several | - | - | -
Pyruvate transport via diffusion (extracellular to periplasm) | Pyruvate [extracellular space] ⇌ Pyruvate [periplasm] | several | - | WP_018464731.1 | -
Sulfate transport via diffusion (extracellular to periplasm) | Sulfate [extracellular space] ⇌ Sulfate [periplasm] | several | - | WP_018464731.1 | -
D-tartrate transport via diffusion (extracellular to periplasm) | D-tartrate [extracellular space] ⇌ D-tartrate [periplasm] | several | - | - | -
L-valine transport via diffusion (extracellular to periplasm) | L-Valine [extracellular space] ⇌ L-Valine [periplasm] | several | - | WP_018464731.1 | -
D-xylose transport via diffusion (extracellular to periplasm) | D-Xylose [extracellular space] ⇌ D-Xylose [periplasm] | several | - | - | -
Zinc (Zn+2) transport via diffusion (extracellular to periplasm) | Zinc [extracellular space] ⇌ Zinc [periplasm] | several | - | WP_018464731.1 | -

Genes: WP_018464731.1, WP_018462450.1

Subsystem: Transport, Outer Membrane Porin